superpathway of rosmarinic acid biosynthesis

Organism: Rosa chinensis
Source: RchinensisCyc enzyme list, placed on PMN pathways by enzyme name (computationally predicted pathway/genome database)

Reaction steps:
[rosmarinic acid biosynthesis II]
1. 5,6,7,8-tetrahydrobiopterin + L-tyrosine + dioxygen => L-dopa + 4a-hydroxy-L-erythro-5,6,7,8-tetrahydrobiopterin (EC 1.14.16.2; TYROSINE-3-MONOOXYGENASE-RXN)
   no enzyme is linked to this step in the database
2. L-dopa + 2-oxoglutarate <=> 3-(3,4-dihydroxyphenyl)pyruvate + L-glutamate (EC 2.6.1.49; 2.6.1.49-RXN)
   no enzyme is linked to this step in the database
3. 3-(3,4-dihydroxyphenyl)pyruvate + NAD(P)H + H+ => (R)-3-(3,4-dihydroxyphenyl)lactate + NAD(P)+ (EC 1.1.1.237; RXN-7632)
   enzyme: hydroxyphenyllactate dehydrogenase, encoded by RcHm_v2.0_Chr2g0138801, RcHm_v2.0_Chr2g0138891, RcHm_v2.0_Chr2g0138911
4. (R)-3-(3,4-dihydroxyphenyl)lactate + (E)-caffeoyl-CoA => rosmarinate + coenzyme A (EC 2.3.1.140; RXN-7633)
   no enzyme is linked to this step in the database
[rosmarinic acid biosynthesis I]
5. L-phenylalanine => trans-cinnamate + ammonium (EC 4.3.1.25, 4.3.1.24; PHENYLALANINE-AMMONIA-LYASE-RXN)
   enzyme: phenylalanine ammonia-lyase, encoded by RcHm_v2.0_Chr7g0212181, RcHm_v2.0_Chr3g0469861, RcHm_v2.0_Chr1g0363011
6. H+ + trans-cinnamate + dioxygen + NADPH => H2O + NADP+ + 4-coumarate (EC 1.14.13.11; TRANS-CINNAMATE-4-MONOOXYGENASE-RXN)
   enzyme: cinnamate 4-hydroxylase, encoded by RcHm_v2.0_Chr5g0073351, RcHm_v2.0_Chr4g0397741
7. 4-coumarate + coenzyme A + ATP => (E)-4-coumaroyl-CoA + AMP + diphosphate (EC 6.2.1.12; 4-COUMARATE--COA-LIGASE-RXN)
   enzyme: 4-coumarate--CoA ligase, encoded by RcHm_v2.0_Chr5g0057231, RcHm_v2.0_Chr5g0057421, RcHm_v2.0_Chr5g0057431, RcHm_v2.0_Chr5g0057541, RcHm_v2.0_Chr5g0057631, RcHm_v2.0_Chr1g0384231, RcHm_v2.0_Chr7g0218731, RcHm_v2.0_Chr2g0131501, RcHm_v2.0_Chr6g0304091, RcHm_v2.0_Chr3g0488561, RcHm_v2.0_Chr3g0488571, RcHm_v2.0_Chr4g0402711
8. (R+)-3-(4-hydroxyphenyl)lactate + (E)-4-coumaroyl-CoA => 4-coumaroyl-4'-hydroxyphenyllactate + coenzyme A (EC 2.3.1.-; RXN-7626)
   no enzyme is linked to this step in the database
9. 4-coumaroyl-4'-hydroxyphenyllactate + a reduced [NADPH-hemoprotein reductase] + dioxygen => 4-coumaroyl-3',4'-dihydroxyphenyllactate + an oxidized [NADPH-hemoprotein reductase] + H2O (EC 1.14.14.-; RXN-7630)
   no enzyme is linked to this step in the database
10. 4-coumaroyl-3',4'-dihydroxyphenyllactate + a reduced [NADPH-hemoprotein reductase] + dioxygen => rosmarinate + an oxidized [NADPH-hemoprotein reductase] + H2O (EC 1.14.14.-; RXN-7631)
   no enzyme is linked to this step in the database
11. 4-coumaroyl-4'-hydroxyphenyllactate + a reduced [NADPH-hemoprotein reductase] + dioxygen => caffeoyl-4'-hydroxyphenyllactate + an oxidized [NADPH-hemoprotein reductase] + H2O (EC 1.14.14.-; RXN-7628)
   no enzyme is linked to this step in the database
   follows step 8
12. caffeoyl-4'-hydroxyphenyllactate + a reduced [NADPH-hemoprotein reductase] + dioxygen => rosmarinate + an oxidized [NADPH-hemoprotein reductase] + H2O (EC 1.14.14.-; RXN-7629)
   no enzyme is linked to this step in the database
13. L-tyrosine + 2-oxoglutarate <=> 3-(4-hydroxyphenyl)pyruvate + L-glutamate (EC 2.6.1.1, 2.6.1.57, 2.6.1.5, 2.6.1.27; TYROSINE-AMINOTRANSFERASE-RXN)
   enzyme: aromatic-amino-acid transaminase, encoded by RcHm_v2.0_Chr5g0015051, RcHm_v2.0_Chr1g0324861
   enzyme: tyrosine aminotransferase, encoded by RcHm_v2.0_Chr2g0127431, RcHm_v2.0_Chr2g0127461, RcHm_v2.0_Chr2g0127471, RcHm_v2.0_Chr2g0127491, RcHm_v2.0_Chr5g0032401, RcHm_v2.0_Chr2g0137261, RcHm_v2.0_Chr4g0433291, RcHm_v2.0_Chr1g0375231
14. 3-(4-hydroxyphenyl)pyruvate + NAD(P)H + H+ => (R+)-3-(4-hydroxyphenyl)lactate + NAD(P)+ (EC 1.1.1.237; 1.1.1.222-RXN)
   enzyme: (R+)-3-(4-hydroxyphenyl)lactate:NADP+ oxidoreductase, encoded by RcHm_v2.0_Chr2g0138801, RcHm_v2.0_Chr2g0138891, RcHm_v2.0_Chr2g0138911

Genes (30): RcHm_v2.0_Chr2g0138801, RcHm_v2.0_Chr2g0138891, RcHm_v2.0_Chr2g0138911, RcHm_v2.0_Chr7g0212181, RcHm_v2.0_Chr3g0469861, RcHm_v2.0_Chr1g0363011, RcHm_v2.0_Chr5g0073351, RcHm_v2.0_Chr4g0397741, RcHm_v2.0_Chr5g0057231, RcHm_v2.0_Chr5g0057421, RcHm_v2.0_Chr5g0057431, RcHm_v2.0_Chr5g0057541, RcHm_v2.0_Chr5g0057631, RcHm_v2.0_Chr1g0384231, RcHm_v2.0_Chr7g0218731, RcHm_v2.0_Chr2g0131501, RcHm_v2.0_Chr6g0304091, RcHm_v2.0_Chr3g0488561, RcHm_v2.0_Chr3g0488571, RcHm_v2.0_Chr4g0402711, RcHm_v2.0_Chr5g0015051, RcHm_v2.0_Chr2g0127431, RcHm_v2.0_Chr2g0127461, RcHm_v2.0_Chr2g0127471, RcHm_v2.0_Chr2g0127491, RcHm_v2.0_Chr5g0032401, RcHm_v2.0_Chr2g0137261, RcHm_v2.0_Chr1g0324861, RcHm_v2.0_Chr4g0433291, RcHm_v2.0_Chr1g0375231

Identifier: PWY-5071
Pathway class: Cinnamate Biosynthesis
Sub-pathways: rosmarinic acid biosynthesis II; rosmarinic acid biosynthesis I
Linked pathways: L-tyrosine -> L-tyrosine biosynthesis II
Expected taxonomic range: Tracheophyta
Expected taxonomic range: Tracheophyta
References: PMID 12482446, 12721853, 11943155, 5484678, 15284489, 16133208, 7948897

Summary (from the reference record of this pathway):
General background: This superpathway illustrates the metabolic steps of the rosmarinic acid biosynthesis. Rosmarinic acid (RA) is an ester of caffeic acid and 3,4-dihydrophenyllactic acid and is widely spread in species of the Lamiaceae and Boraginaceae [PMID 12482446] but also occurs in lower plants such as ferns and hornworts [PMID 12721853]. Beside rosmarinic acid its 3'-O-β-glucoside (rosmarinic acid 3'-O-β-glucoside) has been identified in the hornwort Anthoceros agrestis [PMID 16133208] accumulating up to 1% of the cell dry weight. Other rosmarinic acid derivatives of biological importance are lithospermic acid, a conjugate of rosmarinic acid and caffeic acid, and lithospermic acid B a dimer of rosmarinic acid [PMID 12482446]. The biosynthesis of rosmarinic acid has been extensively studied for two reasons. Rosmarinic acid has been shown to be a useful compound with regard to medicine virtue and as food additive. In addition, RA is considered as a preformed, constitutively accumulated compound involved in the defense against microbes. The other reason was the challenge to unravel the interesting biosynthesis consisting of two parallel biosynthetic pathways that have to be regulated in a coordinated manner [PMID 11943155]. About the pathway: RA biosynthesis has been first investigated in Mentha arvense and Mentha piperita [PMID 5484678] confirming the involvement of two parallel pathways for the making of rosmarinic acid. The metabolic origin for the formation of the two crucial compounds coumaroyl-CoA and 4-hydroxyphenyllactate was identified as L-phenylalanine and L-tyrosine, respectively. The most experimental support for the RA biosynthesis has been obtained from species of the Lamiaceae family (Coleus blumei, Anchusa officinalis) elucidating the detailed enzymatic steps resulting in the formation of RA (rosmarinic acid biosynthesis I) [PMID 12482446]. Coumaroyl-CoA is one of the essential components being used for the assembly of rosmarinic acid. It is derived from L-phenylalanine in three well characterized enzymatic steps in plants catalyzed by L-phenylalanine-ammonia-lyase (PAL), cinnamic acid 4-hydroxylase (C4H) and 4-coumaric acid-CoA ligase (4CL) (compare phenylpropanoid biosynthesis, initial reactions). The other metabolic branch contributing to the biosynthesis of RA originates from L-tyrosine resulting in the formation of 4-hydroxyphenyllactate (4HPL). The two moieties of the parallel pathways are connected by rosmarinic acid synthase (RAS) catalyzing a transesterification reaction. The RAS accepted caffeoyl-CoA and 3,4-dihydroxyphenyllactic acid (DHPL) resulting in the formation of rosmarinic acid. It should be noted that only the R(+)-stereoisomer of 3,4-dihydroxyphenyllactic acid is accepted by the RAS. On the other side 4-coumaroyl-CoA and either DHPL or its monohydroxylated isomer, 4-hydroxyphenyllactic acid (pHPL) was converted to their corresponding coumaroyl-hydroxyphenyllactates. The enzymatic capability of RAS and the precedent enzyme hydroxypuruvate reductase [PMID 15284489] to accept different substrates (mono- or dihydroxylated forms of phenyllactates/phenylacetates) prompted the proposition for a potential second biosynthetic route for RA (rosmarinic acid biosynthesis II). The enzyme catalyzing the entry step into this potential pathway is tyrosine hydroxylase (EC 1.14.16.2) and has been purified from Portulaca grandiflora. The formation of L-3,4-dihydroxyphenylalanine (DOPA) can also be accomplished by the action of polyphenol oxidases (EC 1.10.3.1) (e.g. [PMID 7948897]). It is not known precisely at what stage or order in the rosmarinic acid biosynthesis the two hydroxygroups in the 3- and 3'-position of the phenolic rings of 4-coumaroyl-4'-hydroxyphenyllactate are introduced. These two last steps are catalyzed by two separate cytochrome P450 dependent monooxygenases introducing hydroxyl groups to the 3- and 3'-position of 4-coumaroyl-4'-hydroxyphenyllactate [PMID 11943155]. Whereas the 3-hydroxylation of this hydroxycinnamic acid ester has been established the 3'-hydroxylation has yet to be fully characterized.
